Pathway: Terpenoid backbone biosynthesis - Bartonella tribocorum BM1374166
KEGG pathway btx00900
Organism: Bartonella tribocorum BM1374166 (Prokaryotes > Bacteria > Alphaproteobacteria > Bartonella)
The steps and any description are KEGG's general ones. This genome's genes are matched to them by orthology.
Class: Metabolism > Metabolism of terpenoids and polyketides

Terpenoids, also known as isoprenoids, are a large class of natural products consisting of isoprene (C5) units. There are two biosynthetic pathways, the mevalonate pathway and the non-mevalonate pathway or the MEP/DOXP pathway, for the terpenoid building blocks: isopentenyl diphosphate (IPP) and dimethylallyl diphosphate (DMAPP). The action of prenyltransferases then generates higher-order building blocks: geranyl diphosphate (GPP), farsenyl diphosphate (FPP), and geranylgeranyl diphosphate (GGPP), which are the precursors of monoterpenoids (C10), sesquiterpenoids (C15), and diterpenoids (C20), respectively. Condensation of these building blocks gives rise to the precursors of sterols (C30) and carotenoids (C40). The MEP/DOXP pathway is absent in higher animals and fungi, but in green plants the MEP/DOXP and mevalonate pathways co-exist in separate cellular compartments. The MEP/DOXP pathway, operating in the plastids, is responsible for the formation of essential oil monoterpenes and linalyl acetate, some sesquiterpenes, diterpenes, and carotenoids and phytol. The mevalonate pathway, operating in the cytosol, gives rise to triterpenes, sterols, and most sesquiterpenes.

C5 isoprenoid biosynthesis, non-mevalonate pathway (module M00096, partly present):
1) D-Glyceraldehyde 3-phosphate + Pyruvate <=> 1-Deoxy-D-xylulose 5-phosphate. Pyruvate + D-Glyceraldehyde 3-phosphate <=> 1-Deoxy-D-xylulose 5-phosphate + CO2 (R05636, EC 2.2.1.7). Catalysed by 1-deoxy-D-xylulose-5-phosphate synthase: dxs (BM1374166_00606).
2) 1-Deoxy-D-xylulose 5-phosphate => 2-C-Methyl-D-erythritol 4-phosphate. Reaction R05688. No gene is listed for this step.
3) 2-C-Methyl-D-erythritol 4-phosphate => 4-(Cytidine 5'-diphospho)-2-C-methyl-D-erythritol. 2-C-Methyl-D-erythritol 4-phosphate + CTP <=> 4-(Cytidine 5'-diphospho)-2-C-methyl-D-erythritol + Diphosphate (R05633, EC 2.7.7.60). Catalysed by 2-C-methyl-D-erythritol 4-phosphate cytidylyltransferase / 2-C-methyl-D-erythritol 2,4-cyclodiphosphate synthase: ispDF (BM1374166_00809).
4) 4-(Cytidine 5'-diphospho)-2-C-methyl-D-erythritol => 2-Phospho-4-(cytidine 5'-diphospho)-2-C-methyl-D-erythritol. 4-(Cytidine 5'-diphospho)-2-C-methyl-D-erythritol + ATP <=> 2-Phospho-4-(cytidine 5'-diphospho)-2-C-methyl-D-erythritol + ADP (R05634, EC 2.7.1.148). Catalysed by 4-diphosphocytidyl-2-C-methyl-D-erythritol kinase: ispE (BM1374166_00593).
5) 2-Phospho-4-(cytidine 5'-diphospho)-2-C-methyl-D-erythritol => 2-C-Methyl-D-erythritol 2,4-cyclodiphosphate. 2-Phospho-4-(cytidine 5'-diphospho)-2-C-methyl-D-erythritol <=> 2-C-Methyl-D-erythritol 2,4-cyclodiphosphate + CMP (R05637, EC 4.6.1.12). Catalysed by 2-C-methyl-D-erythritol 4-phosphate cytidylyltransferase / 2-C-methyl-D-erythritol 2,4-cyclodiphosphate synthase: ispDF.
6) 2-C-Methyl-D-erythritol 2,4-cyclodiphosphate => 1-Hydroxy-2-methyl-2-butenyl 4-diphosphate. 2-C-Methyl-D-erythritol 2,4-cyclodiphosphate + 2 Reduced ferredoxin <=> 1-Hydroxy-2-methyl-2-butenyl 4-diphosphate + H2O + 2 Oxidized ferredoxin (R08689, EC 1.17.7.1). Catalysed by (E)-4-hydroxy-3-methylbut-2-enyl-diphosphate synthase: ispG (BM1374166_02135). Alternatively: 1-Hydroxy-2-methyl-2-butenyl 4-diphosphate + H2O + Oxidized flavodoxin <=> 2-C-Methyl-D-erythritol 2,4-cyclodiphosphate + Reduced flavodoxin (R10859, EC 1.17.7.3). Catalysed by (E)-4-hydroxy-3-methylbut-2-enyl-diphosphate synthase: ispG.
7) 1-Hydroxy-2-methyl-2-butenyl 4-diphosphate => Isopentenyl diphosphate. 1-Hydroxy-2-methyl-2-butenyl 4-diphosphate + 2 Reduced ferredoxin + 2 H+ <=> Isopentenyl diphosphate + 2 Oxidized ferredoxin + H2O (R05884, EC 1.17.7.4). Catalysed by 4-hydroxy-3-methylbut-2-en-1-yl diphosphate reductase: ispH (BM1374166_00612).
8) Isopentenyl diphosphate <=> Dimethylallyl diphosphate. Reaction R01123. No gene is listed for this step.

C10-C20 isoprenoid biosynthesis, bacteria (module M00364, partly present):
1) Dimethylallyl diphosphate + Isopentenyl diphosphate => Geranyl diphosphate. Dimethylallyl diphosphate + Isopentenyl diphosphate <=> Diphosphate + Geranyl diphosphate (R01658, EC 2.5.1.1). Catalysed by farnesyl diphosphate synthase: ispA (BM1374166_02131).
2) Geranyl diphosphate + Isopentenyl diphosphate => trans,trans-Farnesyl diphosphate. Geranyl diphosphate + Isopentenyl diphosphate <=> Diphosphate + trans,trans-Farnesyl diphosphate (R02003, EC 2.5.1.10). Catalysed by farnesyl diphosphate synthase: ispA.
3) trans,trans-Farnesyl diphosphate + Isopentenyl diphosphate => Geranylgeranyl diphosphate. Reaction R02061. No gene is listed for this step.

Further reactions:
  1-Hydroxy-2-methyl-2-butenyl 4-diphosphate => Dimethylallyl diphosphate. Dimethylallyl diphosphate + 2 Oxidized ferredoxin + H2O <=> 1-Hydroxy-2-methyl-2-butenyl 4-diphosphate + 2 Reduced ferredoxin + 2 H+ (R08210, EC 1.17.7.4). Catalysed by 4-hydroxy-3-methylbut-2-en-1-yl diphosphate reductase: ispH.
  trans,trans-Farnesyl diphosphate => all-trans-Octaprenyl diphosphate. trans,trans-Farnesyl diphosphate + 5 Isopentenyl diphosphate <=> all-trans-Octaprenyl diphosphate + 5 Diphosphate (R09248, EC 2.5.1.90). Catalysed by octaprenyl-diphosphate synthase: ispB (BM1374166_00590).
